Carbohydrate-active enzymes of one genome, by CAZy family (locus or protein name [GenBank protein]).
Glycoside Hydrolases (GH) in 4 proteins; GlycosylTransferases (GT) in 28 proteins; Carbohydrate Esterases (CE) in 1 proteins; Carbohydrate-Binding Modules (CBM) in 1 proteins

GH23
  IP360_03515 [WDL77311.1]
  IP360_01280 [WDL77279.1]
GH23+CBM50
  IP360_01370 [WDL76747.1]
GH24
  IP360_05035 [WDL75867.1]
GT2
  IP360_00890 (fragment) [WDL76668.1]
  IP360_08140 [WDL76423.1]
  IP360_00885 [WDL77274.1]
GT2+GT2
  IP360_00860 [WDL77273.1]
GT4
  IP360_00865 [WDL76664.1]
  IP360_07665 [WDL76336.1]
  IP360_08615 [WDL77379.1]
  IP360_08130 [WDL76421.1]
  IP360_08135 [WDL76422.1]
GT8
  IP360_00880 [WDL76667.1]
  IP360_08275 (fragment) [WDL77375.1]
GT9
  IP360_03190 [WDL77063.1]
  IP360_01685 (WaaF) [WDL76800.1]
  IP360_03200 (WaaC) [WDL77065.1]
GT19
  IP360_02780 (LpxB) [WDL76990.1]
GT28
  IP360_06045 [WDL76051.1]
GT30
  IP360_05685 (WaaA) (fragment) [WDL75983.1]
GT51
  IP360_04640 [WDL75794.1]
GT56
  IP360_01985 [WDL76855.1]
GT66
  IP360_04940 [WDL75850.1]
  IP360_00155 [WDL76543.1]
GT82
  IP360_00855 [WDL76663.1]
GT107+GT107
  IP360_07620 [WDL76327.1]
GT119
  IP360_04645 [WDL75795.1]
  IP360_04750 [WDL75814.1]
GTnc
  IP360_03820 [WDL77177.1]
  IP360_07940 [WDL76386.1]
  IP360_01960 [WDL76851.1]
CE11
  IP360_07405 [WDL76292.1]

Name of this entry: Helicobacter winghamensis ATCC BAA-434.